# Starch and sucrose metabolism - Candidatus Minimicrobia vallesae
KEGG pathway mvl00500
Organism: Candidatus Minimicrobia vallesae (Prokaryotes > Bacteria > Bacteria incertae sedis > Minimicrobia)
The steps and any description are KEGG's general ones. This genome's genes are matched to them by orthology.
Only part of this genome's gene assignments is listed here.
Class: Metabolism > Carbohydrate metabolism

[Reactions]
* Maltose => D-Glucose. Maltose + H2O <=> 2 D-Glucose (R00028, EC 3.2.1.20). Catalysed by alpha-glucosidase: KOY49_02820.
* Sucrose => D-Glucose + D-Fructose. Sucrose + H2O <=> D-Fructose + D-Glucose (R00801, EC 3.2.1.20). Catalysed by alpha-glucosidase: KOY49_02820.
